AMP biosynthesis via salvage pathway in Enterococcus saccharolyticus subsp. saccharolyticus ATCC 43076

Class: Purine metabolism. Proteins placed by automatic annotation (unreviewed entries).

Sub-pathway: AMP from ADP
Step 1 of 1: adenylate kinase (EC 2.7.4.3). Genes: adk (OMQ_02527, S0JAL5)
  AMP + ATP = 2 ADP [RHEA:12973]

Sub-pathway: AMP from adenine
Step 1 of 1: adenine phosphoribosyltransferase (EC 2.4.2.7). Genes: apt (OMQ_01444, S0NXQ1)
  AMP + diphosphate = 5-phospho-alpha-D-ribose 1-diphosphate + adenine [RHEA:16609]
